# Protein homeostasis > protein quality control > ribosome-associated chaperone activities > co-chaperone (ZRF)

Organism: Triticum aestivum
Source: MapMan bin assignment (PLAZA 5.0)

Genes assigned to this bin (3):
- LOC123069714 (dnaJ homolog subfamily C member 2)
- LOC123148374 (dnaJ homolog subfamily C member 2)
- TraesCS1D03G0985600

Identifier: 19.1.2.3
Parent bin: Protein homeostasis > protein quality control > ribosome-associated chaperone activities
